Ascorbate and aldarate metabolism in Paramecium tetraurelia strain d4-2
Subsystem of Path2Models BMID000000140938, a genome-scale metabolic model of Paramecium tetraurelia strain d4-2. It holds 3 reactions and 4 genes.
The model assigns no subsystems; reactions are grouped by the KEGG pathway of their KEGG reaction, so a group may be only a fragment of its pathway. Arrows are two-way because the pipeline did not curate directions.

- H2O + NADP(+) + 2,5-dioxopentanoate ⇌ 2 H(+) + 2-oxoglutarate + NADPH in the intracellular. 2,5-dioxopentanoate:NADP+ 5-oxidoreductase (EC 1.2.1.-, 1.2.1.26, 1.2.1.3), encoded by GSPATT00002104001 or GSPATT00012439001.
- H2O + UDP-D-glucose(2-) + 2 NAD(+) ⇌ 3 H(+) + 2 NADH(2-) + UDP-alpha-D-glucuronate(3-) in the intracellular. UDP-glucose:NAD+ 6-oxidoreductase (EC 1.1.1.22), encoded by GSPATT00025077001 or GSPATT00036211001.
- 3 H(+) + NADH(2-) + D-glucarate ⇌ D-glucurono-6,3-lactone + 2 H2O + NAD(+) in the intracellular. D-Glucuronolactone:NAD+ oxidoreductase (EC 1.2.1.3), encoded by GSPATT00002104001 or GSPATT00012439001.